Organism: Microbacterium saccharophilum. Proteins placed by automatic annotation (unreviewed entries).

Sub-pathway: 2-hydroxy-3-oxobutyl phosphate from D-ribulose 5-phosphate
Step 1 of 1: 3,4-dihydroxy-2-butanone-4-phosphate synthase (EC 4.1.99.12); GTP cyclohydrolase II (EC 3.5.4.25). Genes: ribA (FVP74_04145, A0A5C8I8X1)
  D-ribulose 5-phosphate = (2S)-2-hydroxy-3-oxobutyl phosphate + formate + H(+) [RHEA:18457]
  GTP + 4 H2O = 2,5-diamino-6-hydroxy-4-(5-phosphoribosylamino)-pyrimidine + formate + 2 phosphate + 3 H(+) [RHEA:23704]

Sub-pathway: 5-amino-6-(D-ribitylamino)uracil from GTP
Step 2 of 4: diaminohydroxyphosphoribosylaminopyrimidine deaminase (EC 3.5.4.26); 5-amino-6-(5-phosphoribosylamino)uracil reductase (EC 1.1.1.193). Genes: ribD (FVP74_04155, A0A5C8I858)
  2,5-diamino-6-hydroxy-4-(5-phosphoribosylamino)-pyrimidine + H2O + H(+) = 5-amino-6-(5-phospho-D-ribosylamino)uracil + NH4(+) [RHEA:21868]
  5-amino-6-(5-phospho-D-ribitylamino)uracil + NADP(+) = 5-amino-6-(5-phospho-D-ribosylamino)uracil + NADPH + H(+) [RHEA:17845]

Sub-pathway: riboflavin from 2-hydroxy-3-oxobutyl phosphate and 5-amino-6-(D-ribitylamino)uracil
Step 1 of 2: 6,7-dimethyl-8-ribityllumazine synthase (EC 2.5.1.78). Genes: ribH (FVP74_04140, A0A5C8IBD2)
  (2S)-2-hydroxy-3-oxobutyl phosphate + 5-amino-6-(D-ribitylamino)uracil = 6,7-dimethyl-8-(1-D-ribityl)lumazine + phosphate + 2 H2O + H(+) [RHEA:26152]

Pathway: riboflavin biosynthesis (cofactor biosynthesis) in Microbacterium saccharophilum.
